KBase model GCF_000025505.1: Thiamine metabolism
Organism: Ferroglobus placidus DSM 10642
4 reactions and 2 genes.
The model file names no subsystems; reactions are grouped by the subsystem or pathway that their identifiers have in BiGG, VMH, KEGG or MetaCyc, so a group may be only a fragment of its pathway.

1. 1-Deoxy-D-xylulose-5-phosphate pyruvate-lyase (carboxylating), EC 2.2.1.7
   Pyruvate + H+ + Glyceraldehyde3-phosphate -> CO2 + 1-deoxy-D-xylulose5-phosphate  (cytosol)

2. ATP:4-amino-2-methyl-5-phosphomethylpyrimidine phosphotransferase, EC 2.7.4.7
   ATP + H+ + 4-Amino-5-phosphomethyl-2-methylpyrimidine -> ADP + 4-Amino-2-methyl-5-diphosphomethylpyrimidine  (cytosol)

3. 2-methyl-4-amino-5-hydroxymethylpyrimidine-diphosphate:4-methyl-5-(2-phosphoethyl)-thiazole 2-methyl-4-aminopyridine-5-methenyltransferase, EC 2.5.1.3
   4-Methyl-5--2-phosphoethyl-thiazole + 4-Amino-2-methyl-5-diphosphomethylpyrimidine <-> PPi + Thiamine phosphate  (cytosol)
   Genes: thiE [FERP_RS01220]

4. ATP:thiamin-phosphate phosphotransferase, EC 2.7.4.16
   ATP + H+ + Thiamine phosphate <-> ADP + TPP  (cytosol)
   Genes: FERP_RS11255